Sulfur metabolism - Kluyvera ascorbata
KEGG pathway kas00920
Organism: Kluyvera ascorbata (Prokaryotes > Bacteria > Enterobacteria > Kluyvera)
Projected from a reference pathway through KEGG orthologs, so not all of it need apply to this organism.
Class: Metabolism > Energy metabolism

[Assimilatory sulfate reduction, sulfate => H2S (module M00176, complete in this genome)]
1) Sulfate <=> Adenylyl sulfate. ATP + Sulfate <=> Diphosphate + Adenylyl sulfate (R00529, EC 2.7.7.4). Catalysed by sulfate adenylyltransferase subunit 1: cysN (KATP_09360); sulfate adenylyltransferase subunit 2: cysD (KATP_09350).
2) Adenylyl sulfate => 3'-Phosphoadenylyl sulfate. ATP + Adenylyl sulfate <=> ADP + 3'-Phosphoadenylyl sulfate (R00509, EC 2.7.1.25). Catalysed by adenylylsulfate kinase: cysC (KATP_09370).
3) 3'-Phosphoadenylyl sulfate => Sulfite. Thioredoxin + 3'-Phosphoadenylyl sulfate <=> Thioredoxin disulfide + Sulfite + Adenosine 3',5'-bisphosphate (R02021, EC 1.8.4.8). Catalysed by phosphoadenosine phosphosulfate reductase: cysH (KATP_09330).
4) Sulfite <=> Hydrogen sulfide. Hydrogen sulfide + 3 NADP+ + 3 H2O <=> Sulfite + 3 NADPH + 3 H+ (R00858, EC 1.8.1.2). Catalysed by sulfite reductase (NADPH) flavoprotein alpha-component: cysJ (KATP_09310); sulfite reductase (NADPH) hemoprotein beta-component: cysI (KATP_09320).

[Cysteine biosynthesis, serine => cysteine (module M00021, complete in this genome)]
1) L-Serine => O-Acetyl-L-serine. L-Serine + Acetyl-CoA <=> O-Acetyl-L-serine + CoA (R00586, EC 2.3.1.30). Catalysed by serine O-acetyltransferase: cysE (KATP_01530).
2) O-Acetyl-L-serine + Hydrogen sulfide => L-Cysteine. O-Acetyl-L-serine + Hydrogen sulfide <=> L-Cysteine + Acetate (R00897, EC 2.5.1.47). Catalysed by cysteine synthase: cysK (KATP_12350).

[Further reactions]
- 3'-Phosphoadenylyl sulfate => Adenylyl sulfate. 3'-Phosphoadenylyl sulfate + H2O <=> Adenylyl sulfate + Orthophosphate (R00508, EC 3.1.3.7). Catalysed by 3'(2'), 5'-bisphosphate nucleotidase: KATP_40670.
- O-Succinyl-L-homoserine + Hydrogen sulfide => Succinate + L-Homocysteine. O-Succinyl-L-homoserine + Hydrogen sulfide <=> L-Homocysteine + Succinate (R01288, EC 2.5.1.48). Catalysed by cystathionine gamma-synthase: KATP_44210, KATP_47440.
- Dimethyl sulfoxide => Dimethyl sulfide. Dimethyl sulfide + Menaquinone + H2O <=> Dimethyl sulfoxide + Menaquinol (R09501, EC 1.8.5.3). Catalysed by anaerobic dimethyl sulfoxide reductase subunit C: KATP_30080.
- Thiosulfate => Sulfite. Thiosulfate + Cyanide ion <=> Sulfite + Thiocyanate (R01931, EC 2.8.1.1). Catalysed by thiosulfate/3-mercaptopyruvate sulfurtransferase: sseA (KATP_11500); thiosulfate sulfurtransferase: glpE (KATP_03120).
- L-Homoserine => O-Succinyl-L-homoserine. Succinyl-CoA + L-Homoserine <=> CoA + O-Succinyl-L-homoserine (R01777, EC 2.3.1.46). Catalysed by homoserine O-succinyltransferase/O-acetyltransferase: metA (KATP_42610).
- Taurine => Sulfite. Taurine + 2-Oxoglutarate + Oxygen <=> Sulfite + Aminoacetaldehyde + Succinate + CO2 (R05320, EC 1.14.11.17). Catalysed by taurine dioxygenase: tauD (KATP_35020).
- Alkanesulfonate => Sulfite. Alkanesulfonate + Reduced FMN + Oxygen <=> Aldehyde + FMN + Sulfite + H2O (R07210, EC 1.14.14.5). Catalysed by FMN reductase: KATP_29760; alkanesulfonate monooxygenase: ssuD (KATP_26810).
- Methanesulfonic acid => Sulfite. Methanesulfonic acid + Reduced FMN + Oxygen <=> FMN + Sulfite + H2O + Formaldehyde (R10206, EC 1.14.14.34, 1.14.14.5). Catalysed by FMN reductase: KATP_29760; alkanesulfonate monooxygenase: ssuD.

[Other genes on the map]
- KATP_12220: thiosulfate transporter subunit [K02048]
- KATP_01030: sulfate transporter subunit [K23163]
- KATP_12230: sulfate/thiosulfate transporter subunit [K02046]
- KATP_12240: sulfate/thiosulfate transporter permease subunit [K02047]
- cysA (KATP_12250): sulfate/thiosulfate import ATP-binding protein CysA [K02045; EC 7.3.2.3]
- tauA (KATP_35050): taurine ABC transporter substrate-binding protein [K15551]
- KATP_41010: taurine ABC transporter substrate-binding protein [K15551]
- KATP_35030: taurine ABC transporter permease [K15552]
- tauC (KATP_41000): taurine transport system permease protein TauC [K15552]
- tauB (KATP_35040): taurine import ATP-binding protein TauB [K10831; EC 7.6.2.7]
- KATP_30100: dimethyl sulfoxide reductase subunit
- KATP_20960: dimethylsulfoxide reductase, chain
- KATP_30090: dimethylsulfoxide reductase, chain

[Modules complete in this genome]
- Cysteine biosynthesis, serine => cysteine (M00021)
- Assimilatory sulfate reduction, sulfate => H2S (M00176)
